Carbohydrate-active enzymes of one genome, by CAZy family (locus or protein name [GenBank protein]).
Glycoside Hydrolases (GH) in 31 proteins; GlycosylTransferases (GT) in 69 proteins; Polysaccharide Lyases (PL) in 3 proteins; Carbohydrate Esterases (CE) in 3 proteins; Carbohydrate-Binding Modules (CBM) in 6 proteins

GH3
  ACR021_21105 [XYS71590.1]
  ACR021_20720 (NagZ) [XYS71516.1]
GH5
  ACR021_02315 [XYS72330.1]
  ACR021_06870 [XYS73201.1]
GH13
  ACR021_02310 [XYS72329.1]
GH17
  ACR021_05425 [XYS72920.1]
  ACR021_10990 [XYS73993.1]
GH17+GT2
  ACR021_09855 [XYS73773.1]
GH23
  ACR021_00100 [XYS69795.1]
  ACR021_03880 [XYS72631.1]
  ACR021_09615 [XYS73726.1]
  ACR021_20065 [XYS71388.1]
  ACR021_00615 [XYS72007.1]
  ACR021_10680 [XYS73931.1]
GH23+CBM50+CBM50+CBM50
  ACR021_15750 [XYS70556.1]
GH30
  ACR021_18540 [XYS71088.1]
GH57
  ACR021_11800 [XYS74142.1]
  ACR021_12190 [XYS69871.1]
GH73
  ACR021_11345 (FlgJ) [XYS74061.1]
GH77
  ACR021_11805 (MalQ) [XYS74143.1]
GH103
  ACR021_06305 (MltB) [XYS73091.1]
  ACR021_03895 (MltB) [XYS72634.1]
GH161
  ACR021_18545 [XYS71089.1]
GHnc
  ACR021_01075 [XYS72096.1]
  ACR021_05090 [XYS72854.1]
  ACR021_17915 [XYS70966.1]
  ACR021_18740 [XYS71128.1]
  ACR021_09955 [XYS73792.1]
GT1
  ACR021_14675 [XYS70349.1]
  ACR021_16480 [XYS70694.1]
  ACR021_16535 [XYS70705.1]
  ACR021_10410 [XYS74208.1]
  ACR021_16520 [XYS70702.1]
GT2
  ACR021_15595 [XYS70528.1]
  ACR021_04300 [XYS72711.1]
  ACR021_15605 [XYS70530.1]
  ACR021_04995 [XYS72835.1]
  ACR021_05715 [XYS72975.1]
  ACR021_21550 [XYS71678.1]
  ACR021_13715 [XYS70160.1]
  ACR021_21585 [XYS71685.1]
  ACR021_02970 [XYS72457.1]
  ACR021_15550 [XYS70519.1]
  ACR021_09305 [XYS73668.1]
  ACR021_21600 [XYS74240.1]
  ACR021_02810 [XYS72428.1]
  ACR021_19080 [XYS71194.1]
  ACR021_15520 [XYS70513.1]
  ACR021_01960 [XYS72261.1]
  ACR021_17765 [XYS70936.1]
  ACR021_05180 [XYS72872.1]
  ACR021_22270 [XYS71816.1]
  ACR021_20555 [XYS71483.1]
  ACR021_02960 [XYS72455.1]
  ACR021_21590 [XYS71686.1]
  ACR021_09310 [XYS73669.1]
  ACR021_20315 (PgaC) [XYS71436.1]
  ACR021_20270 [XYS71427.1]
  ACR021_15610 [XYS70531.1]
  ACR021_02975 [XYS72458.1]
  ACR021_05720 [XYS72976.1]
GT4
  ACR021_20255 [XYS71424.1]
  ACR021_16485 [XYS70695.1]
  ACR021_05735 [XYS72979.1]
  ACR021_21595 [XYS71687.1]
  ACR021_12770 [XYS69979.1]
  ACR021_05705 [XYS72973.1]
  ACR021_20275 [XYS71428.1]
  ACR021_19745 [XYS71324.1]
  ACR021_12745 [XYS69974.1]
  ACR021_02300 [XYS72327.1]
  ACR021_20280 [XYS71429.1]
  ACR021_12775 [XYS69980.1]
  ACR021_21555 [XYS71679.1]
  ACR021_21250 [XYS71619.1]
  ACR021_02965 [XYS72456.1]
GT5
  ACR021_11785 (GlgA) [XYS74139.1]
GT9
  ACR021_11195 (WaaC) [XYS74033.1]
  ACR021_09325 [XYS73672.1]
  ACR021_11200 (WaaF) (fragment) [XYS74210.1]
GT19
  ACR021_14400 (LpxB) [XYS70295.1]
GT25
  ACR021_09320 [XYS73671.1]
GT26
  ACR021_05670 [XYS72966.1]
GT28
  ACR021_08640 (MurG) [XYS73545.1]
GT30
  ACR021_22480 (WaaA) [XYS71855.1]
GT35
  ACR021_15830 [XYS70572.1]
GT51
  ACR021_06105 (MtgA) [XYS73052.1]
  ACR021_00550 (MrcB) [XYS71994.1]
  ACR021_08745 [XYS73564.1]
GT81
  ACR021_02330 [XYS72333.1]
GT119
  ACR021_08645 (FtsW) [XYS73546.1]
  ACR021_03900 (RodA) [XYS72635.1]
GT121
  ACR021_09315 [XYS73670.1]
GTnc
  ACR021_20230 [XYS71419.1]
  ACR021_12740 [XYS69973.1]
  ACR021_05710 [XYS72974.1]
PL12
  ACR021_16495 [XYS70697.1]
  ACR021_16490 [XYS70696.1]
PLnc
  ACR021_21190 [XYS71607.1]
CE4
  ACR021_22265 [XYS71815.1]
CE4+GH153
  ACR021_20320 (PgaB) [XYS71437.1]
CE11
  ACR021_08605 (LpxC) [XYS73539.1]
CBM48+GH13
  ACR021_12180 (GlgX) [XYS69869.1]
  ACR021_11790 (GlgB) [XYS74140.1]
CBM50
  ACR021_22715 [XYS71900.1]
  ACR021_01810 [XYS72232.1]
CBM51
  ACR021_12505 [XYS69926.1]

This is Methylomonas sp. SPW-1.